4 hydroxyphenylacetate catabolism in Caldimonas manganoxidans ATCC BAA 369
Subsystem of EMBL GEMs Caldimonas manganoxidans ATCC BAA 369, a genome-scale metabolic model of Caldimonas manganoxidans ATCC BAA 369. It holds 4 reactions and 1 gene.
The model file names no subsystems; reactions are grouped by the subsystem or pathway that their identifiers have in BiGG, VMH, KEGG or MetaCyc, so a group may be only a fragment of its pathway.

1. 4 hydroxyphenylacetate 3 monooxygenase FADH2, EC 1.14.14.9
   FADH2 + O2 + 4-Hydroxyphenylacetate -> FAD + H2O + 3-4-Dihydroxyphenylacetate  (cytosol)

2. 3 4 dihydroxyphenylacetate 2 3 dioxygenase, EC 1.13.11.15
   O2 + 3-4-Dihydroxyphenylacetate -> H+ + 2-Hydroxy-5-carboxymethylmuconate-Semialdehyde  (cytosol)

3. 5 carboxymethyl 2 hydroxymuconate delta isomerase, EC 5.3.3.10
   5-Carboxymethyl-2-hydroxymuconate -> 5-Carboxy-2-oxohept-3-enedioate  (cytosol)

4. 5 carboxy 2 oxohept 3 enedioate decarboxylation
   H+ + 5-Carboxy-2-oxohept-3-enedioate -> CO2 + 2-Hydroxyhepta-2-4-dienedioate  (cytosol)
   Genes: WP_019560715.1